Organism: Sistotremastrum niveocremeum HHB9708. Proteins placed by automatic annotation (unreviewed entries).

Member: glutamate synthase (NADH) (EC 1.4.1.14). Genes: SISNIDRAFT_447971 (A0A165AJU0)
  2 L-glutamate + NAD(+) = L-glutamine + 2-oxoglutarate + NADH + H(+) [RHEA:13753]

Pathway: nitrogen metabolism (energy metabolism) in Sistotremastrum niveocremeum HHB9708.
